Amino acids and related molecules in Pararhizobium polonicum F5 1
Subsystem of EMBL GEMs Pararhizobium polonicum F5 1, a genome-scale metabolic model of Pararhizobium polonicum F5 1. It holds 14 reactions and 11 genes.
The model file names no subsystems; reactions are grouped by the subsystem or pathway that their identifiers have in BiGG, VMH, KEGG or MetaCyc, so a group may be only a fragment of its pathway.

reaction | equation | compartment | EC | gene rule | PMID
ACODA_1: Acetylornithine deacetylase | N2-Acetyl-L-ornithine + H2O => Acetate + L Ornithine | cytosol | 3.5.1.14, 3.5.1.16 | WP_068954958.1 | -
ADPDA: N6 acetyl LL 2 6 diaminoheptanedioate amidohydrolase | H2O + N6 Acetyl LL 2 6 diaminopimelate <=> LL-2,6-Diaminoheptanedioate + Acetate | cytosol | - | WP_068955091.1 | -
OCBT_1: Ornithine carbamoyltransferase | Carbamoyl phosphate + L Ornithine <=> L-Citrulline + H+ + Phosphate | cytosol | 2.1.3.3 | WP_068951501.1 | -
ORNTA_1: Ornithine transaminase | 2-Oxoglutarate + L Ornithine => L-Glutamate + L-Glutamate 5-semialdehyde | cytosol | 2.6.1.13 | WP_068955369.1 | -
APTA1i: Acetyl L L diaminopimelate aminotransferase | L-Glutamate + N Acetyl L 2 amino 6 oxopimelate => 2-Oxoglutarate + N6 Acetyl LL 2 6 diaminopimelate | cytosol | - | WP_068955854.1 | -
HSTPTr: Histidinol phosphate transaminase | L-Glutamate + 3-(Imidazol-4-yl)-2-oxopropyl phosphate => 2-Oxoglutarate + H+ + L-Histidinol phosphate | cytosol | 2.6.1.9 | WP_068954558.1 | -
APATi: Tetrahydrodipicolinate acetyltransferase | Acetyl-CoA + H2O + 2,3,4,5-Tetrahydrodipicolinate => CoA + N Acetyl L 2 amino 6 oxopimelate | cytosol | 2.3.1.-, 2.3.1.89 | - | -
ARGN_1: Arginase | L-Arginine + H2O => Urea + L Ornithine | cytosol | 3.5.3.1 | WP_068955370.1 | -
DHAD3: Dihydroxy acid dehydratase  2 3 dihydroxy 3 methylpentanoate | (R)-2,3-Dihydroxy-3-methylpentanoate => H2O + R 2 Oxo 3 methylpentanoate | cytosol | - | WP_083198394.1 | -
ILEDHr: Isoleucine dehydrogenase | H2O + L-Isoleucine + NAD+ <=> H+ + NADH + Ammonium + R 2 Oxo 3 methylpentanoate | cytosol | 1.4.1.20, 1.4.1.9 | - | -
FGLU_1: Formimidoylglutamase | H2O + N-Formimidoyl-L-glutamate => L-Glutamate + Formamide | cytosol | 3.5.3.8 | WP_068954207.1 | -
GGTAe2: Gamma glutamyltransferase | Reduced glutathione + H2O <=> Cys-Gly + L-Glutamate | extracellular space | 3.4.19, 3.4.19.13 | WP_068953883.1 | -
SHSL3: O succinylhomoserine lyase  methanethiol | O-Succinyl-L-homoserine + Methanethiol => H+ + L-Methionine + Succinate | cytosol | 4.2.99.9 | - | -
TRPAS1: Tryptophanase  L cysteine | L-Cysteine + H2O => H+ + Hydrogen sulfide + Ammonium + Pyruvate | cytosol | 4.4.1.1, 4.4.1.28, 4.4.1.8 | WP_099050839.1 | -

Genes: WP_068954958.1, WP_068955091.1, WP_068955854.1, WP_068955370.1, WP_083198394.1, WP_068954207.1, WP_068953883.1, WP_068954558.1, WP_068951501.1, WP_068955369.1, WP_099050839.1